Organism: Streptomyces himalayensis subsp. aureolus. Proteins placed by automatic annotation (unreviewed entries).

Sub-pathway: CO(2) and NH(3) from urea (urease route)
Step 1 of 1: urease (EC 3.5.1.5). Genes: ureA (H1V43_28565, A0A7W2D5P9), ureB (H1V43_28570, A0A7W2D5Q1), ureC (H1V43_28575, A0A7W2D5Q8)
  urea + 2 H2O + H(+) = hydrogencarbonate + 2 NH4(+) [RHEA:20557]

Pathway: urea degradation (nitrogen metabolism) in Streptomyces himalayensis subsp. aureolus.
